Nitrate reduction (assimilation) in Pseudomonas fildesensis

Class: Nitrogen metabolism. Proteins placed by automatic annotation (unreviewed entries).

Other members. Genes: ACR52_03535 (A0A0J8G2B6)
